MapMan bin: Protein translocation > nucleus > nucleocytoplasmic transport > cargo receptor activities > transport karyopherin (PLANTKAP)
Species: Oryza sativa Kitaake
Database: MapMan bin assignment (PLAZA 5.0)
Identifier: 23.5.1.2.16
Parent bin: Protein translocation > nucleus > nucleocytoplasmic transport > cargo receptor activities

Genes assigned to this bin (2):
- OsKitaake11g237500
- OsKitaake11g239200
